# Fluorobenzoate degradation - Pseudoalteromonas agarivorans
KEGG pathway paga00364
Organism: Pseudoalteromonas agarivorans (Prokaryotes > Bacteria > other Gammaproteobacteria > Pseudoalteromonas)
Projected from a reference pathway through KEGG orthologs, so not all of it need apply to this organism.
Class: Metabolism > Xenobiotics biodegradation and metabolism

[Reactions]
  5-Fluoromuconolactone => 2-Maleylacetate. 5-Fluoromuconolactone + H2O <=> 2-Maleylacetate + Hydrofluoric acid (R08120, EC 3.1.1.45). Catalysed by carboxymethylenebutenolidase: PAGA_a1571, PAGA_a2782.
  4-Fluoromuconolactone => 2-Maleylacetate. 4-Fluoromuconolactone + H2O <=> 2-Maleylacetate + Hydrofluoric acid (R08121, EC 3.1.1.45). Catalysed by carboxymethylenebutenolidase: PAGA_a1571, PAGA_a2782.
